(8E,10E)-dodeca-8,10-dienol biosynthesis in Hypericibacter adhaerens
Subsystem of Hypericibacter-adhaerens (paromita98/RECONSTRUCTION-OF-GENOME-SCALE-METABOLIC-MODEL), a genome-scale metabolic model of Hypericibacter adhaerens. It holds 59 reactions and 9 genes.

reaction | equation | compartment | EC | gene rule | PMID
Succinyl-CoA:acetyl-CoA C-acyltransferase | CoA + 3-Oxoadipyl-CoA => Acetyl-CoA + Succinyl-CoA | cytosol | 2.3.1.9, 2.3.1.16 | NZ_CP042582_1_4502391_4503671 or NZ_CP042582_1_4973085_4971922 | -
acetyl-CoA:propanoyl-CoA 2-C-acetyltransferase | Acetyl-CoA + Propionyl-CoA <=> CoA + 2-Methylacetoacetyl-CoA | cytosol | 2.3.1.9, 2.3.1.16 | NZ_CP042582_1_4502391_4503671 or NZ_CP042582_1_4973085_4971922 | -
butanoyl-CoA:acetyl-CoA C-butanoyltransferase | Acetyl-CoA + Butyryl-CoA <=> CoA + 3-Oxohexanoyl-CoA | cytosol | 2.3.1.9, 2.3.1.16 | NZ_CP042582_1_4502391_4503671 or NZ_CP042582_1_4973085_4971922 | -
(S)-Hydroxyhexanoyl-CoA:NAD+ oxidoreductase | NAD + (S)-Hydroxyhexanoyl-CoA <=> H+ + NADH + 3-Oxohexanoyl-CoA | cytosol | 1.1.1.35 | NZ_CP042582_1_2038860_2039690 or NZ_CP042582_1_4930486_4931340 | -
Octanoyl-CoA:acetyl-CoA C-acyltransferase | Acetyl-CoA + Octanoyl-CoA <=> CoA + 3-Oxodecanoyl-CoA | cytosol | 2.3.1.9, 2.3.1.16 | NZ_CP042582_1_4502391_4503671 or NZ_CP042582_1_4973085_4971922 | -
(S)-Hydroxydecanoyl-CoA:NAD+ oxidoreductase | NAD + (S)-Hydroxydecanoyl-CoA <=> H+ + NADH + 3-Oxodecanoyl-CoA | cytosol | 1.1.1.35 | NZ_CP042582_1_2038860_2039690 or NZ_CP042582_1_4930486_4931340 | -
myristoyl-CoA:acetylCoA C-myristoyltransferase | Acetyl-CoA + Myristoyl-CoA <=> CoA + 3-Oxopalmitoyl-CoA | cytosol | 2.3.1.9, 2.3.1.16 | NZ_CP042582_1_4502391_4503671 or NZ_CP042582_1_4973085_4971922 | -
(S)-3-Hydroxyhexadecanoyl-CoA:NAD+ oxidoreductase | NAD + (S)-3-Hydroxyhexadecanoyl-CoA <=> H+ + NADH + 3-Oxopalmitoyl-CoA | cytosol | 1.1.1.35 | NZ_CP042582_1_2038860_2039690 or NZ_CP042582_1_4930486_4931340 | -
Decanoyl-CoA:acetyl-CoA C-acyltransferase | Acetyl-CoA + Decanoyl-CoA <=> CoA + 3-Oxododecanoyl-CoA | cytosol | 2.3.1.9, 2.3.1.16 | NZ_CP042582_1_4502391_4503671 or NZ_CP042582_1_4973085_4971922 | -
(S)-3-Hydroxydodecanoyl-CoA:NAD+ oxidoreductase | NAD + (S)-3-Hydroxydodecanoyl-CoA <=> H+ + NADH + 3-Oxododecanoyl-CoA | cytosol | 1.1.1.35 | NZ_CP042582_1_2038860_2039690 or NZ_CP042582_1_4930486_4931340 | -
Hexanoyl-CoA:acetyl-CoA C-acyltransferase | Acetyl-CoA + Hexanoyl-CoA <=> CoA + 3-Oxooctanoyl-CoA | cytosol | 2.3.1.9, 2.3.1.16 | NZ_CP042582_1_4502391_4503671 or NZ_CP042582_1_4973085_4971922 | -
(S)-Hydroxyoctanoyl-CoA:NAD+ oxidoreductase | NAD + (S)-Hydroxyoctanoyl-CoA <=> H+ + NADH + 3-Oxooctanoyl-CoA | cytosol | 1.1.1.35 | NZ_CP042582_1_2038860_2039690 or NZ_CP042582_1_4930486_4931340 | -
rxn03796 | CoA + Benzoyl acetyl-CoA <=> H+ + Acetyl-CoA + Benzoyl-CoA | cytosol | 2.3.1.9, 2.3.1.16 | NZ_CP042582_1_4502391_4503671 or NZ_CP042582_1_4973085_4971922 | -
Acyl-CoA:acetyl-CoA C-acyltransferase | Acetyl-CoA + Acyl-CoA <=> CoA + 3-Oxoacyl-CoA | cytosol | 2.3.1.9, 2.3.1.16 | NZ_CP042582_1_4502391_4503671 or NZ_CP042582_1_4973085_4971922 | -
(3S)-3-Hydroxyacyl-CoA:NAD+ oxidoreductase | NAD + (S)-3-Hydroxyacyl-CoA <=> H+ + NADH + 3-Oxoacyl-CoA | cytosol | 1.1.1.35 | NZ_CP042582_1_2038860_2039690 or NZ_CP042582_1_4930486_4931340 | -
Lauroyl-CoA:acetyl-CoA C-acyltransferase | Acetyl-CoA + Lauroyl-CoA <=> CoA + 3-Oxotetradecanoyl-CoA | cytosol | 2.3.1.9, 2.3.1.16 | NZ_CP042582_1_4502391_4503671 or NZ_CP042582_1_4973085_4971922 | -
(S)-3-Hydroxytetradecanoyl-CoA:NAD+ oxidoreductase | H+ + NADH + 3-Oxotetradecanoyl-CoA => NAD + (S)-3-Hydroxytetradecanoyl-CoA | cytosol | 1.1.1.35 | NZ_CP042582_1_2038860_2039690 or NZ_CP042582_1_4930486_4931340 | -
(S)-3-Hydroxytetradecanoyl-CoA hydro-lyase | (S)-3-Hydroxytetradecanoyl-CoA <=> H2O + (2E)-Tetradecenoyl-CoA | cytosol | 4.2.1.17 | NZ_CP042582_1_5863069_5863842 | -
Tetradecanoyl-CoA:(acceptor) 2,3-oxidoreductase | H+ + FAD + Myristoyl-CoA <=> FADH2 + (2E)-Tetradecenoyl-CoA | cytosol | 1.3.8.8 | NZ_CP042582_1_106176_104449 or NZ_CP042582_1_4103295_4105016 or NZ_CP042582_1_5313077_5314786 | -
rxn07681 | Acetyl-CoA + OPC6-CoA <=> CoA + 3-Oxo-OPC8-CoA | cytosol | 2.3.1.9, 2.3.1.16 | NZ_CP042582_1_4502391_4503671 or NZ_CP042582_1_4973085_4971922 | -
rxn07680 | NAD + 3-Hydroxy-OPC8-CoA <=> H+ + NADH + 3-Oxo-OPC8-CoA | cytosol | 1.1.1.35 | NZ_CP042582_1_2038860_2039690 or NZ_CP042582_1_4930486_4931340 | -
rxn07685 | Acetyl-CoA + OPC4-CoA <=> CoA + 3-Oxo-OPC6-CoA | cytosol | 2.3.1.9, 2.3.1.16 | NZ_CP042582_1_4502391_4503671 or NZ_CP042582_1_4973085_4971922 | -
rxn07684 | NAD + 3-Hydroxy-OPC6-CoA <=> H+ + NADH + 3-Oxo-OPC6-CoA | cytosol | 1.1.1.35 | NZ_CP042582_1_2038860_2039690 or NZ_CP042582_1_4930486_4931340 | -
rxn07689 | Acetyl-CoA + (+)-7-Isojasmonic acid CoA <=> CoA + 3-Oxo-OPC4-CoA | cytosol | 2.3.1.9, 2.3.1.16 | NZ_CP042582_1_4502391_4503671 or NZ_CP042582_1_4973085_4971922 | -
rxn07688 | NAD + 3-Hydroxy-OPC4-CoA <=> H+ + NADH + 3-Oxo-OPC4-CoA | cytosol | 1.1.1.35 | NZ_CP042582_1_2038860_2039690 or NZ_CP042582_1_4930486_4931340 | -
rxn07727 | Acetyl-CoA + (4Z,7Z,10Z,13Z,16Z,19Z)-Docosahexaenoyl-CoA <=> CoA + (6Z,9Z,12Z,15Z,18Z,21Z)-3-Oxotetracosahexa-6,9,12,15,18,21-enoyl-CoA | cytosol | 2.3.1.9, 2.3.1.16 | NZ_CP042582_1_4502391_4503671 or NZ_CP042582_1_4973085_4971922 | -
rxn07726 | NAD + (6Z,9Z,12Z,15Z,18Z,21Z)-3-Hydroxytetracosahexa-6,9,12,15,18,21- enoyl-CoA <=> H+ + NADH + (6Z,9Z,12Z,15Z,18Z,21Z)-3-Oxotetracosahexa-6,9,12,15,18,21-enoyl-CoA | cytosol | 1.1.1.35, 1.1.1.211 | NZ_CP042582_1_5309825_5312161 | -
rxn07743 | Acetyl-CoA + (4Z,7Z,10Z,13Z,16Z)-Docosapentaenoyl-CoA <=> CoA + (6Z,9Z,12Z,15Z,18Z)-3-Oxotetracosapenta-6,9,12,15,18-enoyl-CoA | cytosol | 2.3.1.9, 2.3.1.16 | NZ_CP042582_1_4502391_4503671 or NZ_CP042582_1_4973085_4971922 | -
rxn07742 | NAD + (6Z,9Z,12Z,15Z,18Z)-3-Hydroxytetracosapenta-6,9,12,15,18-enoyl-CoA <=> H+ + NADH + (6Z,9Z,12Z,15Z,18Z)-3-Oxotetracosapenta-6,9,12,15,18-enoyl-CoA | cytosol | 1.1.1.35, 1.1.1.211 | NZ_CP042582_1_5309825_5312161 | -
7-methyl-3-oxo-6-octenoyl-CoA:acetyl-CoA C-acyltransferase | CoA + 7-Methyl-3-oxo-6-octenoyl-CoA <=> Acetyl-CoA + 5-Methylhex-4-enoyl-CoA | cytosol | 2.3.1.9, 2.3.1.16 | NZ_CP042582_1_4502391_4503671 or NZ_CP042582_1_4973085_4971922 | -
3-methylcrotonyl-CoA:acetyl-CoA C-acyltransferase | CoA + 5-Methyl-3-oxo-4-hexenoyl-CoA <=> H+ + Acetyl-CoA + Dimethylacryloyl-CoA | cytosol | 2.3.1.9, 2.3.1.16 | NZ_CP042582_1_4502391_4503671 or NZ_CP042582_1_4973085_4971922 | -
3-Hydroxyisopentyl-CoA hydro-lyase | 3-Hydroxyisovaleryl-CoA <=> H2O + H+ + Dimethylacryloyl-CoA | cytosol | 4.2.1.17 | NZ_CP042582_1_5863069_5863842 | -
3-Hydroxypropionyl-CoA hydro-lyase | 3-Hydroxypropanoyl-CoA <=> H2O + Acrylyl-CoA | cytosol | 4.2.1.17 | NZ_CP042582_1_5863069_5863842 | -
Octanoyl-CoA:oxygen 2-oxidoreductase | H+ + FAD + Octanoyl-CoA <=> FADH2 + (2E)-Octenoyl-CoA | cytosol | 1.3.8.8 | NZ_CP042582_1_106176_104449 or NZ_CP042582_1_4103295_4105016 or NZ_CP042582_1_5313077_5314786 | -
(S)-Hydroxyoctanoyl-CoA hydro-lyase | (S)-Hydroxyoctanoyl-CoA <=> H2O + (2E)-Octenoyl-CoA | cytosol | 4.2.1.17 | NZ_CP042582_1_5863069_5863842 | -
Lauroyl-CoA:(acceptor) 2,3-oxidoreductase | H+ + FAD + Lauroyl-CoA <=> FADH2 + (2E)-Dodecenoyl-CoA | cytosol | 1.3.8.8 | NZ_CP042582_1_106176_104449 or NZ_CP042582_1_4103295_4105016 or NZ_CP042582_1_5313077_5314786 | -
(S)-3-Hydroxydodecanoyl-CoA hydro-lyase | (S)-3-Hydroxydodecanoyl-CoA <=> H2O + (2E)-Dodecenoyl-CoA | cytosol | 4.2.1.17 | NZ_CP042582_1_5863069_5863842 | -
(2S,3S)-3-Hydroxy-2-methylbutanoyl-CoA hydro-liase | 2-methyl-3-hydroxy-butyryl-CoA <=> H2O + Tiglyl-CoA | cytosol | 4.2.1.17 | NZ_CP042582_1_5863069_5863842 | -
Enoyl-CoA-hydratase-1 | H2O + H+ + Tiglyl-CoA <=> 3-Hydroxy-2-methyl-butyryl-CoA | cytosol | 4.2.1.17 | NZ_CP042582_1_5863069_5863842 | -
(S)-3-Hydroxyisobutyryl-CoA hydro-lyase | H2O + Methacrylyl-CoA <=> (S)-3-Hydroxyisobutyryl-CoA | cytosol | 4.2.1.17 | NZ_CP042582_1_5863069_5863842 | -
(S)-3-Hydroxyhexadecanoyl-CoA hydro-lyase | (S)-3-Hydroxyhexadecanoyl-CoA <=> H2O + (2E)-Hexadecenoyl-CoA | cytosol | 4.2.1.17 | NZ_CP042582_1_5863069_5863842 | -
(S)-Hydroxydecanoyl-CoA hydro-lyase | (S)-Hydroxydecanoyl-CoA <=> H2O + (2E)-Decenoyl-CoA | cytosol | 4.2.1.17 | NZ_CP042582_1_5863069_5863842 | -
Decanoyl-CoA:(acceptor) 2,3-oxidoreductase | H+ + FAD + Decanoyl-CoA <=> FADH2 + (2E)-Decenoyl-CoA | cytosol | 1.3.8.8 | NZ_CP042582_1_106176_104449 or NZ_CP042582_1_4103295_4105016 or NZ_CP042582_1_5313077_5314786 | -
(S)-Hydroxyhexanoyl-CoA hydro-lyase | (S)-Hydroxyhexanoyl-CoA <=> H2O + (2E)-Hexenoyl-CoA | cytosol | 4.2.1.17 | NZ_CP042582_1_5863069_5863842 | -
Hexanoyl-CoA:(acceptor) 2,3-oxidoreductase | H+ + FAD + Hexanoyl-CoA <=> FADH2 + (2E)-Hexenoyl-CoA | cytosol | 1.3.8.8 | NZ_CP042582_1_106176_104449 or NZ_CP042582_1_4103295_4105016 or NZ_CP042582_1_5313077_5314786 | -
acetyl-CoA C-acyltransferase, putative / 3-ketoacyl-CoA thiolase, putative | CoA + 3alpha,7alpha-Dihydroxy-5beta-24-oxocholestanoyl-CoA => Propionyl-CoA + Chenodeoxyglycocholoyl-CoA | cytosol | 2.3.1.9, 2.3.1.16 | NZ_CP042582_1_4502391_4503671 or NZ_CP042582_1_4973085_4971922 | -
cis-2-Methyl-5-isopropylhexa-2,5-dienoyl-CoA hydro-lyase | H2O + cis-2-Methyl-5-isopropylhexa-2,5-dienoyl-CoA <=> 3-Hydroxy-2,6-dimethyl-5-methylene-heptanoyl-CoA | cytosol | 4.2.1.17 | NZ_CP042582_1_5863069_5863842 | -
trans-2-Methyl-5-isopropylhexa-2,5-dienoyl-CoA hydro-lyase | H2O + trans-2-Methyl-5-isopropylhexa-2,5-dienoyl-CoA <=> 3-Hydroxy-2,6-dimethyl-5-methylene-heptanoyl-CoA | cytosol | 4.2.1.17 | NZ_CP042582_1_5863069_5863842 | -
(3S)-3-hydroxyacyl-CoA hydro-lyase | H2O + 5-Carboxy-2-pentenoyl-CoA <=> H+ + (3S)-3-Hydroxyadipyl-CoA | cytosol | 4.2.1.17 | NZ_CP042582_1_5863069_5863842 | -
(3S)-3-Hydroxyacyl-CoA hydro-lyase | (S)-3-Hydroxyacyl-CoA <=> H2O + trans-2-Enoyl-CoA | cytosol | 4.2.1.17 | NZ_CP042582_1_5863069_5863842 | -
(3R)-3-Hydroxyacyl-CoA hydro-lyase | (R)-3-Hydroxyacyl-CoA <=> H2O + cis-2,3-Dehydroacyl-CoA | cytosol | 4.2.1.17 | NZ_CP042582_1_5863069_5863842 | -
rxn07679 | 3-Hydroxy-OPC8-CoA <=> H2O + trans-2-Enoyl-OPC8-CoA | cytosol | 4.2.1.17 | NZ_CP042582_1_5863069_5863842 | -
rxn07683 | 3-Hydroxy-OPC6-CoA <=> H2O + trans-2-Enoyl-OPC6-CoA | cytosol | 4.2.1.17 | NZ_CP042582_1_5863069_5863842 | -
rxn07687 | 3-Hydroxy-OPC4-CoA <=> H2O + trans-2-Enoyl-OPC4-CoA | cytosol | 4.2.1.17 | NZ_CP042582_1_5863069_5863842 | -
3-hydroxy-5-methylhex-4-enoyl-CoA hydro-lyase | H2O + (2E)-5-Methylhexa-2,4-dienoyl-CoA <=> 3-Hydroxy-5-methylhex-4-enoyl-CoA | cytosol | 4.2.1.17 | NZ_CP042582_1_5863069_5863842 | -
3-hydroxyacyl-CoA dehydratase (3-hydroxyoctadecanoyl-CoA) | (S)-3-Hydroxyoctadecanoyl-CoA <=> H2O + (2E)-Octadecenoyl-CoA | cytosol | 4.2.1.17 | NZ_CP042582_1_5863069_5863842 | -
3-ketoacyl-CoA thiolase | CoA + 3-Oxostearoyl-CoA => H+ + Acetyl-CoA + Palmitoyl-CoA | cytosol | 2.3.1.9, 2.3.1.16 | NZ_CP042582_1_4502391_4503671 or NZ_CP042582_1_4973085_4971922 | -
Palmitoyl-CoA:oxygen 2-oxidoreductase | H+ + FAD + Palmitoyl-CoA => FADH2 + (2E)-Hexadecenoyl-CoA | cytosol | 1.3.8.8 | NZ_CP042582_1_106176_104449 or NZ_CP042582_1_4103295_4105016 or NZ_CP042582_1_5313077_5314786 | -
Enoyl-CoA hydratase | H2O + H+ + Methacrylyl-CoA <=> 3-Hydroxyisobutyryl-CoA | cytosol | 4.2.1.17 | NZ_CP042582_1_5863069_5863842 | -